D-erythroascorbate biosynthesis in Aspergillus pseudotamarii

Class: Cofactor biosynthesis. Proteins placed by automatic annotation (unreviewed entries).

Sub-pathway: dehydro-D-arabinono-1,4-lactone from D-arabinose
Step 2 of 2: D-arabinono-1,4-lactone oxidase (EC 1.1.3.37). Genes: BDV38DRAFT_267877 (A0A5N6T8W6)
  D-arabinono-1,4-lactone + O2 = dehydro-D-arabinono-1,4-lactone + H2O2 + H(+) [RHEA:23756]

Not placed at a step:
Other members. Genes: BDV38DRAFT_290992 (A0A5N6SYJ3)
